Organism: Vigna angularis var. angularis. Proteins placed by automatic annotation (unreviewed entries).

Sub-pathway: L-threonine from L-aspartate
Step 1 of 5: aspartate kinase (EC 2.7.2.4). Genes: Vigan.11G103300 (VIGAN_11103300, A0A0S3T977)
  L-aspartate + ATP = 4-phospho-L-aspartate + ADP [RHEA:23776]
Step 1 of 5: aspartate kinase (EC 2.7.2.4); homoserine dehydrogenase (EC 1.1.1.3). Genes: Vigan.01G214600 (VIGAN_01214600, A0A0S3R1D5), Vigan.04G433400 (VIGAN_04433400, A0A0S3S1G3)
  L-aspartate + ATP = 4-phospho-L-aspartate + ADP [RHEA:23776]
  L-homoserine + NADP(+) = L-aspartate 4-semialdehyde + NADPH + H(+) [RHEA:15761]
Step 2 of 5: aspartate-semialdehyde dehydrogenase (EC 1.2.1.11). Genes: Vigan.01G012000 (VIGAN_01012000, A0A0S3QWP7)
  L-aspartate 4-semialdehyde + phosphate + NADP(+) = 4-phospho-L-aspartate + NADPH + H(+) [RHEA:24284]
Step 3 of 5: homoserine dehydrogenase (EC 1.1.1.3). Genes: Vigan.05G274300 (VIGAN_05274300, A0A0S3S889)
  L-homoserine + NADP(+) = L-aspartate 4-semialdehyde + NADPH + H(+) [RHEA:15761]
Step 4 of 5: homoserine kinase (EC 2.7.1.39). Genes: Vigan.01G217600 (VIGAN_01217600, A0A0S3R1N6), Vigan.03G001600 (VIGAN_03001600, A0A0S3RII3)
  L-homoserine + ATP = O-phospho-L-homoserine + ADP + H(+) [RHEA:13985]
Step 5 of 5: threonine synthase (EC 4.2.3.1). Genes: Vigan.01G491100 (VIGAN_01491100, A0A0S3R830), Vigan.07G036400 (VIGAN_07036400, A0A0S3SFW3)
  O-phospho-L-homoserine + H2O = L-threonine + phosphate [RHEA:10840]

Pathway: L-threonine biosynthesis (amino-acid biosynthesis) in Vigna angularis var. angularis.
